Proximal tubule bicarbonate reclamation - Bos taurus (cow)
KEGG pathway bta04964
Organism: Bos taurus (cow) (Eukaryotes > Animals > Mammals > Artiodactyla)
Projected from a reference pathway through KEGG orthologs, so not all of it need apply to this organism.
Class: Organismal Systems > Excretory system

One of the major tasks of the renal proximal tubule (PT) is to secrete acid into the tubule lumen, thereby reabsorbing approximately 80% of the filtered bicarbonate (HCO3(-)), as well as generating "new HCO3(-)" for regulating blood pH. In the tubular lumen, filtered HCO3(-) combines with H(+) in a reaction catalyzed by CA IV. The CO2 thus produced rapidly diffuses into the tubular cells and is combined with water to produce intracellular H(+) and HCO3(-), catalyzed by soluble cytoplasmic CA II. HCO3(-) is then cotransported with Na(+) into blood via the NBC-1. The intracellular H(+) produced by CA II is secreted into the tubular lumen predominantly via the NHE-3. The PT creates the "new HCO3(-)" by taking glutamine and metabolizing it to two molecules each of NH4(+) and HCO3(-). The NH4(+) is excreted into the tubular lumen, and the HCO3(-) , which is "new HCO3(-) ," is returned to the blood, where it replaces the HCO3(-) lost earlier in the titration of nonvolatile acids.

Genes:
- SLC9A3 (407112): sodium/hydrogen exchanger 3 precursor [K12040]
- CA4 (280741): carbonic anhydrase 4 precursor [K18246; EC 4.2.1.1]
- AQP1 (282653): aquaporin-1 [K09864]
- CA2 (280740): carbonic anhydrase 2 [K18245; EC 4.2.1.1]
- SLC4A4 (282360): electrogenic sodium bicarbonate cotransporter 1 [K13575]
- ATP1A1 (282144): sodium/potassium-transporting ATPase subunit alpha-1 [K01539; EC 7.2.2.13]
- ATP1A2 (515161): sodium/potassium-transporting ATPase subunit alpha-2 [K01539; EC 7.2.2.13]
- ATP1A4 (537960): sodium/potassium-transporting ATPase subunit alpha-4 [K01539; EC 7.2.2.13]
- ATP1A3 (282598): sodium/potassium-transporting ATPase subunit alpha-3 isoform X1 [K01539; EC 7.2.2.13]
- ATP1B2 (282562): sodium/potassium-transporting ATPase subunit beta-2 [K01540]
- ATP1B4 (510026): protein ATP1B4 [K01540]
- ATP1B3 (532844): sodium/potassium-transporting ATPase subunit beta-3 [K01540]
- ATP1B1 (519758): sodium/potassium-transporting ATPase subunit beta-1 [K01540]
- FXYD2 (281773): sodium/potassium-transporting ATPase subunit gamma [K01538]
- SLC38A3 (326576): sodium-coupled neutral amino acid transporter 3 [K13576]
- GLS (525335): glutaminase kidney isoform, mitochondrial [K01425; EC 3.5.1.2]
- GLS2 (539561): glutaminase liver isoform, mitochondrial [K01425; EC 3.5.1.2]
- GLUD1 (281785): glutamate dehydrogenase 1, mitochondrial precursor [K00261; EC 1.4.1.3]
- SLC25A10 (100848134): mitochondrial dicarboxylate carrier isoform X1 [K13577]
- MDH1 (535182): malate dehydrogenase, cytoplasmic isoform MDH1 [K00025; EC 1.1.1.37]
- PCK1 (282855): phosphoenolpyruvate carboxykinase, cytosolic [GTP] [K01596; EC 4.1.1.32]
- PCK2 (282856): phosphoenolpyruvate carboxykinase [GTP], mitochondrial [K01596; EC 4.1.1.32]

Compounds on the reference map, across all species:
H2O; CO2; Ammonia; L-Glutamate; 2-Oxoglutarate; Oxaloacetate; L-Glutamine; Phosphoenolpyruvate; H+; (S)-Malate; Potassium cation; alpha-D-Glucose; HCO3-; Cl-; Sodium cation; Carbonic acid; NH4OH

Related pathways:
- Glycolysis / Gluconeogenesis; Citrate cycle (TCA cycle); Tight junction

References:
- Koeppen BM. The kidney and acid-base regulation. Adv Physiol Educ 33:275-81 (2009) doi:10.1152/advan.00054.2009
- Boron WF. Acid-base transport by the renal proximal tubule. J Am Soc Nephrol 17:2368-82 (2006) doi:10.1681/ASN.2006060620
- Hayashi M. Physiology and pathophysiology of acid-base homeostasis in the kidney. Intern Med 37:221-5 (1998) PMID:9550618
- Wagner CA et al. Renal acid-base transport: old and new players. Nephron Physiol 103:p1-6 (2006) doi:10.1159/000090217
- Fry AC and Karet FE. Inherited renal acidoses. Physiology (Bethesda) 22:202-11 (2007) doi:10.1152/physiol.00044.2006
- Pereira PC et al. Molecular pathophysiology of renal tubular acidosis. Curr Genomics 10:51-9 (2009) doi:10.2174/138920209787581262
- Igarashi T et al. Unraveling the molecular pathogenesis of isolated proximal renal tubular acidosis. J Am Soc Nephrol 13:2171-7 (2002) doi:10.1097/01.ASN.0000025281.70901.30
- Alper SL. Genetic diseases of acid-base transporters. Annu Rev Physiol 64:899-923 (2002) doi:10.1146/annurev.physiol.64.092801.141759
- Unwin RJ and Capasso G. The renal tubular acidoses. J R Soc Med 94:221-5 (2001) doi:10.1177/014107680109400506
- Rodriguez-Soriano J. New insights into the pathogenesis of renal tubular acidosis--from functional to molecular studies. Pediatr Nephrol 14:1121-36 (2000) doi:10.1007/s004670000407
- Nowik M et al. Genome-wide gene expression profiling reveals renal genes regulated during metabolic acidosis. Physiol Genomics 32:322-34 (2008) doi:10.1152/physiolgenomics.00160.2007
- Curthoys NP. Role of mitochondrial glutaminase in rat renal glutamine metabolism. J Nutr 131:2491S-5S; discussion 2496S-7S (2001) doi:10.1093/jn/131.9.2491S
